# Protein modification > phosphorylation > protein tyrosine phosphatase (PTP) superfamily > atypical PTP phosphatase (PFA-DSP)

Organism: Punica granatum
Source: MapMan bin assignment (PLAZA 5.0)

Genes assigned to this bin (3):
- PGR031G0029
- PGR042G2743
- PGR119G2421

Identifier: 18.4.24.4
Parent bin: Protein modification > phosphorylation > protein tyrosine phosphatase (PTP) superfamily
